# Cationic antimicrobial peptide (CAMP) resistance - Pseudomonas cremoricolorata
KEGG pathway psw01503
Organism: Pseudomonas cremoricolorata (Prokaryotes > Bacteria > other Gammaproteobacteria > Pseudomonas)
Genes are placed on KEGG's reference pathway by orthology. The organism may not use every step.
Only part of this genome's gene assignments is listed here.
Class: Human Diseases > Drug resistance: antimicrobial

[Interactions and regulation (reference wiring, genes placed by orthology)]
* C18G peptide activates LK03_11645 [phoQ].
* LK03_01255 [acrA]/LK03_17685 [acrA] binds LK03_01260 [acrB]/LK03_17680 [acrB].
* The complex of LK03_01255 [acrA]/LK03_17685 [acrA] + LK03_01260 [acrB]/LK03_17680 [acrB] binds LK03_03345 [tolC].
* LK03_10990 [lpxA] activates KDO2-lipid A.
* LK03_05895 [dltC] binds D-Alanine.

[Genes]
* LK03_10990: UDP-N-acetylglucosamine acyltransferase [K00677; EC 2.3.1.129]
* LK03_03220: N-acetylmuramoyl-L-alanine amidase [K01448; EC 3.5.1.28]
* LK03_05900: D-alanine--D-alanine ligase [K03367; EC 6.1.1.13]
* LK03_01255: antibiotic transporter [K03585]
* LK03_17685: RND transporter [K03585]
* LK03_06600: thiol:disulfide interchange protein [K03673; EC 1.8.4.15]
* LK03_09240: membrane protein [K03760; EC 2.7.8.43]
* LK03_00300: peptidylprolyl isomerase [K03767; EC 5.2.1.8]
* LK03_10790: serine peptidase [K04771; EC 3.4.21.107]
* LK03_11645: histidine kinase [K07637; EC 2.7.13.3]
* LK03_03345: channel protein TolC [K12340]
* LK03_05895: acyl carrier protein [K14188; EC 6.1.1.13]
* LK03_11190: membrane protein [K14205; EC 2.3.2.3]
* LK03_01260: multidrug transporter [K18138]
* LK03_17680: acriflavine resistance protein B [K18138]
